XMP biosynthesis via salvage pathway in Treponema ruminis

Class: Purine metabolism. Proteins placed by automatic annotation (unreviewed entries).

Sub-pathway: XMP from xanthine
Step 1 of 1: xanthine phosphoribosyltransferase (EC 2.4.2.22). Genes: xpt (HNP76_001780, A0A7W8G9R4)
  XMP + diphosphate = xanthine + 5-phospho-alpha-D-ribose 1-diphosphate [RHEA:10800]
